L-valine biosynthesis in Pelagimonas phthalicica

Class: Amino-acid biosynthesis. Proteins placed by automatic annotation (unreviewed entries).

Sub-pathway: L-valine from pyruvate
Step 1 of 4: acetolactate synthase (EC 2.2.1.6). Genes: ilvH (TRP8649_02401, A0A238JCZ5), ilvI (TRP8649_02403, A0A238JDQ8)
  2 pyruvate + H(+) = (2S)-2-acetolactate + CO2 [RHEA:25249]
Step 2 of 4: ketol-acid reductoisomerase (NADP(+)) (EC 1.1.1.86); ketol-acid reductoisomerase [NAD(P)(+)] (EC 1.1.1.383). Genes: ilvC (TRP8649_03077, A0A238JE86)
  (2R)-2,3-dihydroxy-3-methylbutanoate + NADP(+) = (2S)-2-acetolactate + NADPH + H(+) [RHEA:22068]
  (2R,3R)-2,3-dihydroxy-3-methylpentanoate + NADP(+) = (S)-2-ethyl-2-hydroxy-3-oxobutanoate + NADPH + H(+) [RHEA:13493]
Step 3 of 4: dihydroxy-acid dehydratase (EC 4.2.1.9). Genes: ilvD (TRP8649_00151, A0A238J600)
  (2R)-2,3-dihydroxy-3-methylbutanoate = 3-methyl-2-oxobutanoate + H2O [RHEA:24809]
  (2R,3R)-2,3-dihydroxy-3-methylpentanoate = (S)-3-methyl-2-oxopentanoate + H2O [RHEA:27694]
Step 4 of 4: branched-chain-amino-acid transaminase (EC 2.6.1.42). Genes: ilvE_2 (TRP8649_01179, A0A238JA76)
  L-valine + 2-oxoglutarate = 3-methyl-2-oxobutanoate + L-glutamate [RHEA:24813]
  L-leucine + 2-oxoglutarate = 4-methyl-2-oxopentanoate + L-glutamate [RHEA:18321]
  L-isoleucine + 2-oxoglutarate = (S)-3-methyl-2-oxopentanoate + L-glutamate [RHEA:24801]
